IMP biosynthesis via de novo pathway in Pseudonocardia ammonioxydans

Class: Purine metabolism. Proteins placed by automatic annotation (unreviewed entries).

Sub-pathway: IMP from 5-formamido-1-(5-phospho-D-ribosyl)imidazole-4-carboxamide
Step 1 of 1: IMP cyclohydrolase (EC 3.5.4.10); phosphoribosylaminoimidazolecarboxamide formyltransferase (EC 2.1.2.3). Genes: purH (SAMN05216207_10086, A0A1I4WAJ9)
  IMP + H2O = 5-formamido-1-(5-phospho-D-ribosyl)imidazole-4-carboxamide [RHEA:18445]
  (6R)-10-formyltetrahydrofolate + 5-amino-1-(5-phospho-beta-D-ribosyl)imidazole-4-carboxamide = 5-formamido-1-(5-phospho-D-ribosyl)imidazole-4-carboxamide + (6S)-5,6,7,8-tetrahydrofolate [RHEA:22192]

Sub-pathway: N(1)-(5-phospho-D-ribosyl)glycinamide from 5-phospho-alpha-D-ribose 1-diphosphate
Step 1 of 2: amidophosphoribosyltransferase (EC 2.4.2.14). Genes: purF (SAMN05216207_101446, A0A1I4Z0F7)
  5-phospho-beta-D-ribosylamine + L-glutamate + diphosphate = 5-phospho-alpha-D-ribose 1-diphosphate + L-glutamine + H2O [RHEA:14905]
Step 2 of 2: phosphoribosylamine--glycine ligase (EC 6.3.4.13). Genes: purD (SAMN05216207_101473, A0A1I4Z207)
  5-phospho-beta-D-ribosylamine + glycine + ATP = N(1)-(5-phospho-beta-D-ribosyl)glycinamide + ADP + phosphate + H(+) [RHEA:17453]

Sub-pathway: N(2)-formyl-N(1)-(5-phospho-D-ribosyl)glycinamide from N(1)-(5-phospho-D-ribosyl)glycinamide (10-formyl THF route)
Step 1 of 1: phosphoribosylglycinamide formyltransferase 1 (EC 2.1.2.2). Genes: purN (SAMN05216207_10085, A0A1I4WA89)
  N(1)-(5-phospho-beta-D-ribosyl)glycinamide + (6R)-10-formyltetrahydrofolate = N(2)-formyl-N(1)-(5-phospho-beta-D-ribosyl)glycinamide + (6S)-5,6,7,8-tetrahydrofolate + H(+) [RHEA:15053]

Sub-pathway: N(2)-formyl-N(1)-(5-phospho-D-ribosyl)glycinamide from N(1)-(5-phospho-D-ribosyl)glycinamide (formate route)
Step 1 of 1: phosphoribosylglycinamide formyltransferase 2 (EC 6.3.1.21). Genes: purT (SAMN05216207_10178, A0A1I5A6D2)
  N(1)-(5-phospho-beta-D-ribosyl)glycinamide + formate + ATP = N(2)-formyl-N(1)-(5-phospho-beta-D-ribosyl)glycinamide + ADP + phosphate + H(+) [RHEA:24829]

Sub-pathway: 5-amino-1-(5-phospho-D-ribosyl)imidazole from N(2)-formyl-N(1)-(5-phospho-D-ribosyl)glycinamide
Step 1 of 2: phosphoribosylformylglycinamidine synthase (EC 6.3.5.3). Genes: purL (SAMN05216207_101448, A0A1I4YZN5), purS (SAMN05216207_101450, A0A1I4YZS0)
  N(2)-formyl-N(1)-(5-phospho-beta-D-ribosyl)glycinamide + L-glutamine + ATP + H2O = 2-formamido-N(1)-(5-O-phospho-beta-D-ribosyl)acetamidine + L-glutamate + ADP + phosphate + H(+) [RHEA:17129]
Step 1 of 2: phosphoribosylformylglycinamidine synthase (EC 6.3.5.3); glutaminase (EC 3.5.1.2). Genes: purQ (SAMN05216207_101449, A0A1I4YZM1)
  N(2)-formyl-N(1)-(5-phospho-beta-D-ribosyl)glycinamide + L-glutamine + ATP + H2O = 2-formamido-N(1)-(5-O-phospho-beta-D-ribosyl)acetamidine + L-glutamate + ADP + phosphate + H(+) [RHEA:17129]
  L-glutamine + H2O = L-glutamate + NH4(+) [RHEA:15889]
Step 2 of 2: phosphoribosylformylglycinamidine cyclo-ligase (EC 6.3.3.1). Genes: purM (SAMN05216207_101445, A0A1I4YZ76)
  2-formamido-N(1)-(5-O-phospho-beta-D-ribosyl)acetamidine + ATP = 5-amino-1-(5-phospho-beta-D-ribosyl)imidazole + ADP + phosphate + H(+) [RHEA:23032]

Sub-pathway: 5-amino-1-(5-phospho-D-ribosyl)imidazole-4-carboxylate from 5-amino-1-(5-phospho-D-ribosyl)imidazole (N5-CAIR route)
Step 1 of 2: 5-(carboxyamino)imidazole ribonucleotide synthase (EC 6.3.4.18). Genes: purK (SAMN05216207_100867, A0A1I4WE29)
  5-amino-1-(5-phospho-beta-D-ribosyl)imidazole + hydrogencarbonate + ATP = 5-carboxyamino-1-(5-phospho-D-ribosyl)imidazole + ADP + phosphate + 2 H(+) [RHEA:19317]
Step 2 of 2: 5-(carboxyamino)imidazole ribonucleotide mutase (EC 5.4.99.18). Genes: purE (SAMN05216207_100868, A0A1I4WD61)
  5-carboxyamino-1-(5-phospho-D-ribosyl)imidazole + H(+) = 5-amino-1-(5-phospho-D-ribosyl)imidazole-4-carboxylate [RHEA:13193]

Sub-pathway: 5-amino-1-(5-phospho-D-ribosyl)imidazole-4-carboxamide from 5-amino-1-(5-phospho-D-ribosyl)imidazole-4-carboxylate
Step 1 of 2: phosphoribosylaminoimidazolesuccinocarboxamide synthase (EC 6.3.2.6). Genes: purC (SAMN05216207_101464, A0A1I4Z0X6)
  5-amino-1-(5-phospho-D-ribosyl)imidazole-4-carboxylate + L-aspartate + ATP = (2S)-2-[5-amino-1-(5-phospho-beta-D-ribosyl)imidazole-4-carboxamido]succinate + ADP + phosphate + 2 H(+) [RHEA:22628]
Step 2 of 2: adenylosuccinate lyase (EC 4.3.2.2). Genes: SAMN05216207_101465 (A0A1I4Z128)
  (2S)-2-[5-amino-1-(5-phospho-beta-D-ribosyl)imidazole-4-carboxamido]succinate = 5-amino-1-(5-phospho-beta-D-ribosyl)imidazole-4-carboxamide + fumarate [RHEA:23920]
  N(6)-(1,2-dicarboxyethyl)-AMP = fumarate + AMP [RHEA:16853]

Sub-pathway: formate from 10-formyl-5,6,7,8-tetrahydrofolate
Step 1 of 1: formyltetrahydrofolate deformylase (EC 3.5.1.10). Genes: purU (SAMN05216207_102778, A0A1I5DTT7)
  (6R)-10-formyltetrahydrofolate + H2O = (6S)-5,6,7,8-tetrahydrofolate + formate + H(+) [RHEA:19833]
